# Quorum sensing - Pseudoalteromonas distincta
KEGG pathway pdv02024
Organism: Pseudoalteromonas distincta (Prokaryotes > Bacteria > other Gammaproteobacteria > Pseudoalteromonas)
Projected from a reference pathway through KEGG orthologs, so not all of it need apply to this organism.
Class: Cellular Processes > Cellular community - prokaryotes

Quorum sensing (QS) is a regulatory system that allows bacteria to share information about cell density and adjust gene expression accordingly. All QS bacteria produce and release chemical signal molecules called autoinducers (AIs) that increase in concentration as a function of cell density. The most commonly studied AIs belong to one of the following three categories: acylated homoserine lactones, also referred to as AI-1, used by Gram-negative bacteria; peptide signals, used by Gram-positive bacteria; and AI-2, used by both Gram-negative and Gram-positive bacteria. QS can be divided into at least 4 steps: production of AIs by the bacterial cell; release of AIs, either actively or passively, into the surrounding environment; recognition of AIs by specific receptors; and leading to changes in gene regulation once they exceed a threshold concentration. The processes controlled by QS include virulence, competence, conjugation, antibiotic production, motility, sporulation, and biofilm formation.

[Interactions and regulation (reference wiring, genes placed by orthology)]
- FFU37_02325 [glrK] activates FFU37_02335 [glrR] by phosphorylation.
- FFU37_02335 [glrR] indirectly represses expression of FFU37_06990 [fusR].
- FFU37_08325 [crp] induces expression of FFU37_01370 [zur].

[Genes]
- FFU37_10170: Hpt domain-containing protein [K10911]
- hfq (FFU37_13960): RNA chaperone Hfq [K03666]
- FFU37_05585: anthranilate synthase component 1 [K01657; EC 4.1.3.27]
- FFU37_05580: aminodeoxychorismate/anthranilate synthase component II [K01658; EC 4.1.3.27]
- FFU37_16645: aminodeoxychorismate/anthranilate synthase component II [K01658; EC 4.1.3.27]
- FFU37_17335: 3-deoxy-7-phosphoheptulonate synthase class II [K01626; EC 2.5.1.54]
- FFU37_02325: HAMP domain-containing histidine kinase [K07711; EC 2.7.13.3]
- FFU37_02335: response regulator [K07715]
- FFU37_06990: response regulator transcription factor [K20264]
- FFU37_13905: extracellular solute-binding protein [K02055]
- fadD (FFU37_17045): long-chain-fatty-acid--CoA ligase FadD [K01897; EC 6.2.1.3]
- FFU37_08325: Crp/Fnr family transcriptional regulator [K10914]
- FFU37_01370: transcriptional repressor [K09823]
- FFU37_12590: GTP cyclohydrolase II [K01497; EC 3.5.4.25]
- ribD (FFU37_11905): bifunctional diaminohydroxyphosphoribosylaminopyrimidine deaminase/5-amino-6-(5-phosphoribosylamino)uracil reductase RibD [K11752; EC 3.5.4.26, 1.1.1.193]
- FFU37_12220: TolC family protein [K18139]
- FFU37_12420: TolC family protein [K18139]
- FFU37_19580: efflux transporter outer membrane subunit [K18139]
- yidC (FFU37_15425): membrane protein insertase YidC [K03217]
- FFU37_13295: peptidase S8 [K14645; EC 3.4.21.-]
- secE (FFU37_16755): preprotein translocase subunit SecE [K03073]
- secG (FFU37_03605): preprotein translocase subunit SecG [K03075]
- secY (FFU37_14250): preprotein translocase subunit SecY [K03076]
- yajC (FFU37_13705): preprotein translocase subunit YajC [K03210]
- secA (FFU37_00430): preprotein translocase subunit SecA [K03070; EC 7.4.2.8]
- ftsY (FFU37_13535): signal recognition particle-docking protein FtsY [K03110]
- secB (FFU37_13485): protein-export chaperone SecB [K03071]
- FFU37_10515: signal recognition particle protein [K03106; EC 3.6.5.4]
